A6IC54
Organism: Rattus norvegicus (translated from human by orthology)
Identifier: A6IC54

Regulation collected from pathway and interaction resources:
- A6IC54 acts on A6IC54 [CellChatDB, Cellinker; PMID 32589946]
- Cntn1 (Contactin-1) acts on A6IC54 [Cellinker, HPRD, Ramilowski2015; PMID 12139915]
- Binding partners, no direction known: A6IGC5 [Cui2007, Wang]; R4GNK3 [Cui2007, Wang]; Tax1bp3 [Cui2007, Wang]